microRNA family: miR-342-3p (seed CUCACAC)
Species: Rattus norvegicus
Database: TargetScanHuman 8.0
Description: Members: rno-miR-342-3p UCUCACACAGAAAUCGCACCCGU
Method: default predictions from seed matches in 3' UTRs; a lower score predicts stronger repression; sites lie in this species' sequence aligned to the human 3' UTR, and genes are matched by the human symbol

Cumulative weighted context++ score -0.4 or lower (12):
Fam53c, Gxylt1, Id4, Kdm6b, Lrp8, Mllt6, Mrfap1, Rassf1, Sox30, Ube2d2, Vsig8, Wdr77

Score from -0.4 to -0.2 (36):
Akirin1, Arfgap2, Clec7a, Ddx50, Dmrta2, Dnm3, Dolpp1, Eda, Ep300, Epc1, Fut8, Gins1, Hycc2, Klf16, Morc2, Nbea, Ndufa11, Neurl1b, Nkx2-2, Nrf1, Nrxn3, Ost4, Pdgfra, Pdrg1, Pik3ip1,
Plcl1, Ppfia4, Rfx3, Rgs4, Sgms2, Slc39a13, Smtnl2, Tbr1, Tfdp2, Tspan3, Xkrx

Score weaker than -0.2, or not scored (152):
Aamp, Adgrg2, Agfg1, Ankrd17, Ankrd52, Arhgap44, Arhgef4, Asgr1, Atxn1l, Bend4, Bmpr2, Bsn, Btbd7, C12orf68, C2orf43, Ca12, Cacna1c, Camkk2, Casp2, Ccdc171, Ccdc74a, Cdyl2, Celf1, Chrm3, Cnnm2,
Cpsf7, Csf1, Csk, Ctbp2, Ctbs, Cux2, Dcx, Ddx3x, Dgcr2, Dlgap4, Dnajb14, Dnajc6, Dnm1, Drc5, Dusp16, Dyrk2, Edc3, Ednra, Eea1, Ehf, Ext1, Fam222a, Far1, Fbxl3, Fgf10,
Fign, Foxq1, Frmd4a, Fzd5, Gcnt3, Glis2, Golm1, Gpc4, Grin1, Grin2d, Gspt1, Hars1, Hip1, Hoxd9, Hsd17b8, Iffo2, Inhba, Ino80, Ino80d, Itgb8, Kcne4, Kiaa0319l, KIAA1462, Kirrel3, Klf13,
Klf7, Kmt2a, Kmt2d, Kmt5b, Kntc1, Limd1, Lrrc4, Lsamp, Magix, Matn1, Mbnl3, Mex3a, Mink1, Mmab, Msi1, N4bp3, Ndel1, Neo1, NOMO2, Npepps, Nsd1, Nucks1, Olfml2a, Oser1, Otud4,
P2rx6, Pak1, Pax5, Pax7, Pcif1, Pde4d, Pdlim2, PMF1-BGLAP, Pou3f1, Ppp2r5e, Prkaa2, Psme3ip1, Rasa1, Rassf4, Rgp1, Rnf217, Rsbn1, Samd4a, Sarm1, Sec31b, Septin11, Setd7, Sh2d4b, Slc5a3, Snap25,
Sncb, Sorl1, Sox6, Sp8, Steap3, Syde1, Tanc2, Tasor, Thap1, Tia1, Tnpo3, Trim66, Trmt6, Ttbk2, Ubn1, Upf1, Usp13, Wbp1l, Ypel1, Zfp394, Zfp641, Zfp652, Zic4, ZNF226, ZNF280C,
Znrf3, Zzz3
